A KEGG organism pathway
Organism: Thermococcus paralvinellae (Prokaryotes > Archaea > Methanobacteriota > Thermococcus)
Derived from the reference map by orthology, which does not show that the pathway is active here.

Reactions
  (S)-Methylmalonyl-CoA => (R)-Methylmalonyl-CoA. (R)-Methylmalonyl-CoA <=> (S)-Methylmalonyl-CoA (R02765, EC 5.1.99.1). Catalysed by methylmalonyl-CoA/ethylmalonyl-CoA epimerase: TES1_1121.
  (R)-Methylmalonyl-CoA <=> Succinyl-CoA (R00833, EC 5.4.99.2). Catalysed by methylmalonyl-CoA mutase, N-terminal domain: TES1_1320; methylmalonyl-CoA mutase, C-terminal domain: TES1_1123.
  Fumarate <=> (S)-Malate. (S)-Malate <=> Fumarate + H2O (R01082, EC 4.2.1.2). Catalysed by fumarate hydratase subunit alpha: TES1_1570; fumarate hydratase subunit beta: TES1_1574.
  Acetoacetyl-CoA => Acetyl-CoA. 2 Acetyl-CoA <=> CoA + Acetoacetyl-CoA (R00238, EC 2.3.1.9). Catalysed by acetyl-CoA C-acetyltransferase: TES1_1334.
  Acetyl-CoA => Pyruvate. 2 Reduced ferredoxin + Acetyl-CoA + CO2 + 2 H+ <=> 2 Oxidized ferredoxin + Pyruvate + CoA (R01196, EC 1.2.7.1, 1.2.7.11). Catalysed by pyruvate ferredoxin oxidoreductase alpha subunit: TES1_1550; pyruvate ferredoxin oxidoreductase beta subunit: TES1_1549; pyruvate ferredoxin oxidoreductase delta subunit: TES1_1551; 2-oxoglutarate/2-oxoacid ferredoxin oxidoreductase subunit alpha: TES1_0420, TES1_0658, TES1_0661; 2-oxoglutarate/2-oxoacid ferredoxin oxidoreductase subunit beta: TES1_0421, TES1_0657, TES1_0660; 2-oxoisovalerate/pyruvate ferredoxin oxidoreductase gamma subunit: TES1_1555.
  Pyruvate => Phosphoenolpyruvate. ATP + Pyruvate + H2O <=> AMP + Phosphoenolpyruvate + Orthophosphate (R00199, EC 2.7.9.2). Catalysed by pyruvate, water dikinase: TES1_0064.
  Phosphoenolpyruvate => Oxaloacetate. Orthophosphate + Oxaloacetate <=> H2O + Phosphoenolpyruvate + CO2 (R00345, EC 4.1.1.31). Catalysed by phosphoenolpyruvate carboxylase: TES1_1749.
  Pyruvate => Oxaloacetate. ATP + Pyruvate + HCO3- <=> ADP + Orthophosphate + Oxaloacetate (R00344, EC 6.4.1.1). Catalysed by pyruvate carboxylase subunit B: TES1_0364.
  Succinyl-CoA => 2-Oxoglutarate. 2 Reduced ferredoxin + Succinyl-CoA + CO2 + 2 H+ <=> 2 Oxidized ferredoxin + 2-Oxoglutarate + CoA (R01197, EC 1.2.7.11, 1.2.7.3). Catalysed by 2-oxoglutarate/2-oxoacid ferredoxin oxidoreductase subunit alpha: TES1_0420, TES1_0658, TES1_0661; 2-oxoglutarate/2-oxoacid ferredoxin oxidoreductase subunit beta: TES1_0421, TES1_0657, TES1_0660; 2-oxoglutarate ferredoxin oxidoreductase subunit delta: TES1_0662; 2-oxoglutarate ferredoxin oxidoreductase subunit gamma: TES1_0656, TES1_0659.
  CO2 => CO. CO + H2O + 2 Oxidized ferredoxin <=> CO2 + 2 Reduced ferredoxin + 2 H+ (R07157, EC 1.2.7.4). Catalysed by anaerobic carbon-monoxide dehydrogenase iron sulfur subunit: TES1_1212, TES1_0033; anaerobic carbon-monoxide dehydrogenase catalytic subunit: TES1_1211.

The pathway described above: Carbon fixation pathways in prokaryotes - Thermococcus paralvinellae
KEGG pathway ths00720
Class: Metabolism > Energy metabolism

Carbon fixation is an important pathway for autotrophs living in various environments. Plants and cyanobacteria fix CO2 as organic compounds using solar energy mainly by the reductive pentose phosphate cycle (also called Calvin cycle, Calvin-Benson cycle, or Calvin-Benson-Bassham cycle). There are, at least, five additional carbon fixation pathways known to exist in autotrophic bacteria and archaea, which differ in reducing compounds, energy source, and oxygen sensitivity of enzymes. (i) The reductive citric acid cycle (Arnon-Buchanan cycle) is found in microaerophiles and anaerobes, such as green sulfur bacteria. In one complete turn of this cycle, four molecules of CO2 are fixed by the enzymes that are sensitive to oxygen, resulting in the production of one molecule of oxaloacetate, which is itself an intermediate of the cycle. (ii) The reductive acetyl-CoA pathway (Wood-Ljungdahl pathway) is found in strictly anaerobic bacteria and archaea (Proteobacteria, Planctomycetes, Spirochaetes, and Euryarchaeota), some of which are methane-forming. A bifunctional enzyme, carbon monoxide dehydrogenase/acetyl-CoA synthase, catalyzes the reactions from CO2 to CO and from CO2 to a methyl group, and then to generate acetyl-CoA. (iii) The 3-hydroxypropionate bicycle is found in some green non-sulphur bacteria of the family Chloroflexaceae. In one complete turn of this bicycle, three molecules of bicarbonate are converted into one molecule of pyruvate. In addition, this bicycle provides the secondary benefit of useful intermediates for biosynthesis: acetyl-CoA, glyoxylate, and succinyl-CoA. (iv) The hydroxypropionate-hydroxybutyrate cycle is found in aerobic Crenarchaeota, Acidianus, Metallosphaera, and Sulfolobales. Some of the intermediates and the carboxylation reactions are the same as in the 3-hydroxypropionate bicycle. One complete turn of this cycle generates two molecules of acetyl-CoA, one of which is reutilized in the the cycle and the other is removed for cell material biosynthesis. (v) The dicarboxylate-hydroxybutyrate cycle was named after its intermediates: succinate (a kind of dicarboxylate) and hydroxybutyrate. This cycle has been found only in Ignicoccus hospitals, a strictly anaerobic hyperthermophilic archaea. Recent genome study suggests that this cycle may exist in Desulfurococcales (to which Ignicoccus belongs) and Thermoproteales (a taxon close to the origin of archaea). The first half of the cycle, from acetyl-CoA to succinate-CoA, corresponds to the reductive citric acid cycle and the latter half of the cycle, from succinate-CoA to two molecules of acetyl-CoA, corresponds to the hydroxypropionate-hydroxybutyrate cycle.
